Valine, leucine, and isoleucine metabolism in Aeromonas bestiarum
Subsystem of Aeromonas_bestiarum_S11_bc11_testmultiplegenomes (TheMEMOLab/SalmonMicrobialGenomeAtlas_SMGA), a genome-scale metabolic model of Aeromonas bestiarum. It holds 32 reactions and 33 genes.

reaction | equation | compartment | EC | gene rule | PMID
23DHMPO: (R)-2,3-Dihydroxy-3-methylpentanoate:NADP+ oxidoreductase | (R)-2,3-Dihydroxy-3-methylpentanoate + NADP+ ⇌ (R)-3-Hydroxy-3-methyl-2-oxopentanoate + H+ + NADPH | cytosol | - | Aeromonas_bestiarum_S11_bc11__testmultiplegenomes.RAST.CDS.292 | -
2MECOAOX: (S)-2-methylbutanoyl-coa[c]:acceptor 2,3-oxidoreductase | 2-methylbutanoyl-CoA(4-) + FAD ⇌ 2-methylcrotonoyl-CoA(4-) + FADH2 | cytosol | - | Aeromonas_bestiarum_S11_bc11__testmultiplegenomes.RAST.CDS.2350 | -
3HBCOAHL: 3-hydroxyisobutyryl-CoA hydrolase | (S)-3-Hydroxyisobutyryl-CoA + H2O → 3-hydroxy-2-methylpropanoate + CoA + H+ | cytosol | 3.1.2.4 | Aeromonas_bestiarum_S11_bc11__testmultiplegenomes.RAST.CDS.2352 | -
HIBD: 3 hydroxyisobutyrate dehydrogenase | 3-hydroxy-2-methylpropanoate + NAD+ → 2-methyl-3-oxopropanoate + H+ + NADH | cytosol | - | (Aeromonas_bestiarum_S11_bc11__testmultiplegenomes.RAST.CDS.303 or Aeromonas_bestiarum_S11_bc11__testmultiplegenomes.RAST.CDS.2698) or Aeromonas_bestiarum_S11_bc11__testmultiplegenomes.RAST.CDS.2353 | -
MMSAD1: methylmalonate-semialdehyde dehydrogenase | 2-methyl-3-oxopropanoate + CoA + NAD+ → CO2 + NADH + Propanoyl-CoA | cytosol | 1.2.1.27 | Aeromonas_bestiarum_S11_bc11__testmultiplegenomes.RAST.CDS.2349 or Aeromonas_bestiarum_S11_bc11__testmultiplegenomes.RAST.CDS.2348 | -
ACOAD8: 3-Methylbutanoyl-CoA:(acceptor) 2,3-oxidoreductase | FAD + Isovaleryl-CoA ⇌ 3-methylbut-2-enoyl-CoA(4-) + FADH2 | cytosol | - | Aeromonas_bestiarum_S11_bc11__testmultiplegenomes.RAST.CDS.2347 | -
MCCCr: Methylcrotonyl-CoA carboxylase | 3-methylbut-2-enoyl-CoA(4-) + ATP + Bicarbonate ⇌ trans-3-methylglutaconyl-CoA(5-) + ADP + H+ + phosphate | cytosol | - | Aeromonas_bestiarum_S11_bc11__testmultiplegenomes.RAST.CDS.2343 or Aeromonas_bestiarum_S11_bc11__testmultiplegenomes.RAST.CDS.2346 | -
MGCOAH: (S)-3-Hydroxy-3-methylglutaryl-CoA hydro-lyase | Hydroxymethylglutaryl-CoA ⇌ trans-3-methylglutaconyl-CoA(5-) + H2O | cytosol | - | Aeromonas_bestiarum_S11_bc11__testmultiplegenomes.RAST.CDS.2345 | -
DHAD1: dihydroxy-acid dehydratase (2,3-dihydroxy-3-methylbutanoate) | (R)-2,3-Dihydroxy-3-methylbutanoate → 3-methyl-2-oxobutanoate + H2O | cytosol | 4.2.1.9 | Aeromonas_bestiarum_S11_bc11__testmultiplegenomes.RAST.CDS.526 | -
3MOBDC2: Branched-chain alpha-keto acid dehydrogenase, E1 component, beta subunit (EC 1.2.4.4) | 3-methyl-2-oxobutanoate + H+ + Thiamine diphosphate → 2-Methyl-1-hydroxypropyl-TPP + CO2 | cytosol | - | Aeromonas_bestiarum_S11_bc11__testmultiplegenomes.RAST.CDS.1858 and Aeromonas_bestiarum_S11_bc11__testmultiplegenomes.RAST.CDS.1860 | -
LPAMMPT | 2-Methyl-1-hydroxypropyl-TPP + lipoamide ⇌ S-(2-Methylpropanoyl)-dihydrolipoamide + Thiamine diphosphate | cytosol | - | Aeromonas_bestiarum_S11_bc11__testmultiplegenomes.RAST.CDS.1858 and Aeromonas_bestiarum_S11_bc11__testmultiplegenomes.RAST.CDS.1860 | -
DHLCOALT: 2-methylpropanoyl-coa[c]:enzyme N6-(dihydrolipoyl)lysine | dihydrolipoamide + isobutyryl-CoA(4-) ⇌ S-(2-Methylpropanoyl)-dihydrolipoamide + CoA | cytosol | - | Aeromonas_bestiarum_S11_bc11__testmultiplegenomes.RAST.CDS.1861 | -
3MOPDC2: 3 methyl 2 oxopentanoate decarboxylase | 3-methyl-2-oxopentanoate + H+ + Thiamine diphosphate → 2-Methyl-1-hydroxybutyl-TPP + CO2 | cytosol | - | Aeromonas_bestiarum_S11_bc11__testmultiplegenomes.RAST.CDS.1860 and Aeromonas_bestiarum_S11_bc11__testmultiplegenomes.RAST.CDS.1858 | -
4MOPDC2: 4-methyl-2-oxopentanoate decarboxylase | 4-methyl-2-oxopentanoate + H+ + Thiamine diphosphate → 3-Methyl-1-hydroxybutyl-TPP + CO2 | cytosol | - | Aeromonas_bestiarum_S11_bc11__testmultiplegenomes.RAST.CDS.1858 and Aeromonas_bestiarum_S11_bc11__testmultiplegenomes.RAST.CDS.1860 | -
ACHBPL: (S)-2-Aceto-2-hydroxybutanoate pyruvate-lyase (carboxylating) | 2-Oxobutanoate + Hydroxy ethyl Thiamin diphosphate ⇌ (S)-2-Aceto-2-hydroxybutanoate + Thiamine diphosphate | cytosol | - | (Aeromonas_bestiarum_S11_bc11__testmultiplegenomes.RAST.CDS.1254 or Aeromonas_bestiarum_S11_bc11__testmultiplegenomes.RAST.CDS.524) and (Aeromonas_bestiarum_S11_bc11__testmultiplegenomes.RAST.CDS.523 or Aeromonas_bestiarum_S11_bc11__testmultiplegenomes.RAST.CDS.1253) | -
ACLS_a: pyruvatethiamin diphosphate acetaldehydetransferase | H+ + Pyruvate + Thiamine diphosphate → CO2 + Hydroxy ethyl Thiamin diphosphate | cytosol | - | Aeromonas_bestiarum_S11_bc11__testmultiplegenomes.RAST.CDS.3743 or ((Aeromonas_bestiarum_S11_bc11__testmultiplegenomes.RAST.CDS.524 or Aeromonas_bestiarum_S11_bc11__testmultiplegenomes.RAST.CDS.1254) and (Aeromonas_bestiarum_S11_bc11__testmultiplegenomes.RAST.CDS.1253 or Aeromonas_bestiarum_S11_bc11__testmultiplegenomes.RAST.CDS.523)) or Aeromonas_bestiarum_S11_bc11__testmultiplegenomes.RAST.CDS.868 | -
LPAMS: Lipoamide synthase | S-Acetyldihydrolipoamide + Thiamine diphosphate → Hydroxy ethyl Thiamin diphosphate + lipoamide | cytosol | - | Aeromonas_bestiarum_S11_bc11__testmultiplegenomes.RAST.CDS.868 | -
3MOBS: 3-methyl-2-oxobutanoate synthase | 3-Carboxy-3-hydroxy-4-methylpentanoate + CoA + H+ ⇌ 3-methyl-2-oxobutanoate + Acetyl-CoA + H2O | cytosol | - | Aeromonas_bestiarum_S11_bc11__testmultiplegenomes.RAST.CDS.1247 or Aeromonas_bestiarum_S11_bc11__testmultiplegenomes.RAST.CDS.2014 or Aeromonas_bestiarum_S11_bc11__testmultiplegenomes.RAST.CDS.2015 | -
VALTA: Valine Transaminase | 2-Oxoglutarate + L-valine ⇌ 3-methyl-2-oxobutanoate + L-glutamate | cytosol | 2.6.1.42, 2.6.1.6 | Aeromonas_bestiarum_S11_bc11__testmultiplegenomes.RAST.CDS.525 | -
VPAMTr: Valine-pyruvate aminotransferase, reversible | Pyruvate + L-valine ⇌ 3-methyl-2-oxobutanoate + L-alanine | cytosol | 2.6.1.66 | Aeromonas_bestiarum_S11_bc11__testmultiplegenomes.RAST.CDS.428 | -
ILETA: Isoleucine Transaminase | 2-Oxoglutarate + L-isoleucine ⇌ 3-methyl-2-oxopentanoate + L-glutamate | cytosol | 2.6.1.42 | Aeromonas_bestiarum_S11_bc11__testmultiplegenomes.RAST.CDS.525 | -
LEUTA: Leucine Transaminase | 2-Oxoglutarate + L-leucine ⇌ 4-methyl-2-oxopentanoate + L-glutamate | cytosol | 2.6.1.42, 2.6.1.6, 2.6.1.67 | Aeromonas_bestiarum_S11_bc11__testmultiplegenomes.RAST.CDS.525 | -
DHAD2: Dihydroxy-acid dehydratase (2,3-dihydroxy-3-methylpentanoate) | (R)-2,3-Dihydroxy-3-methylpentanoate → 3-methyl-2-oxopentanoate + H2O | cytosol | 4.2.1.9 | Aeromonas_bestiarum_S11_bc11__testmultiplegenomes.RAST.CDS.526 | -
IBCOAMPO: 2-Methylpropanoyl-coa[c]:(acceptor) 2,3-oxidoreductase | FAD + isobutyryl-CoA(4-) ⇌ 2-Methylprop-2-enoyl-CoA + FADH2 | cytosol | - | Aeromonas_bestiarum_S11_bc11__testmultiplegenomes.RAST.CDS.2350 | -
IPMD2: (2R,3S)-3-methylmalate:NAD+ oxidoreductase | D-erythro-3-Methylmalate + NAD+ → 2-Oxobutanoate + CO2 + NADH | cytosol | - | Aeromonas_bestiarum_S11_bc11__testmultiplegenomes.RAST.CDS.1246 | -
IPMDr: 3-isopropylmalate dehydrogenase (EC 1.1.1.85) | 3-Carboxy-2-hydroxy-4-methylpentanoate + NAD+ ⇌ 3-Carboxy-4-methyl-2-oxopentanoate + H+ + NADH | cytosol | - | Aeromonas_bestiarum_S11_bc11__testmultiplegenomes.RAST.CDS.1246 | -
IPPMIa: 3-isopropylmalate dehydratase | 3-Carboxy-2-hydroxy-4-methylpentanoate ⇌ 2-Isopropylmaleate + H2O | cytosol | 4.2.1.33 | Aeromonas_bestiarum_S11_bc11__testmultiplegenomes.RAST.CDS.1244 or (Aeromonas_bestiarum_S11_bc11__testmultiplegenomes.RAST.CDS.1244 and Aeromonas_bestiarum_S11_bc11__testmultiplegenomes.RAST.CDS.1245) or Aeromonas_bestiarum_S11_bc11__testmultiplegenomes.RAST.CDS.1245 | -
IPPMIb: 2-isopropylmalate hydratase | 2-Isopropylmaleate + H2O ⇌ 3-Carboxy-3-hydroxy-4-methylpentanoate | cytosol | 4.2.1.33 | Aeromonas_bestiarum_S11_bc11__testmultiplegenomes.RAST.CDS.1244 or (Aeromonas_bestiarum_S11_bc11__testmultiplegenomes.RAST.CDS.1245 and Aeromonas_bestiarum_S11_bc11__testmultiplegenomes.RAST.CDS.1244) or Aeromonas_bestiarum_S11_bc11__testmultiplegenomes.RAST.CDS.1245 | -
KARA1: ketol-acid reductoisomerase (2,3-dihydroxy-3-methylbutanoate) | (R)-2,3-Dihydroxy-3-methylbutanoate + NADP+ ⇌ (S)-2-Acetolactate + H+ + NADPH | cytosol | 1.1.1.383, 1.1.1.86 | Aeromonas_bestiarum_S11_bc11__testmultiplegenomes.RAST.CDS.292 | -
KARA3: ketol-acid reductoisomerase (2,3-dihydroxy-3-methylbutanoate) | (R)-2,3-Dihydroxy-3-methylbutanoate + NADP+ ⇌ 2-Oxo-3-hydroxyisovalerate + H+ + NADPH | cytosol | - | Aeromonas_bestiarum_S11_bc11__testmultiplegenomes.RAST.CDS.292 | -
MACCOAT: 2-Methylacetyl-CoA thiolase | 2-methylacetoacetyl-CoA(4-) + CoA → Acetyl-CoA + Propanoyl-CoA | cytosol | 2.3.1.16, 2.3.1.9 | Aeromonas_bestiarum_S11_bc11__testmultiplegenomes.RAST.CDS.2699 or Aeromonas_bestiarum_S11_bc11__testmultiplegenomes.RAST.CDS.304 or Aeromonas_bestiarum_S11_bc11__testmultiplegenomes.RAST.CDS.2597 | -
MMSAD3: methylmalonate-semialdehyde dehydrogenase (malonic semialdehyde) | CoA + 3-oxopropanoate + NAD+ → Acetyl-CoA + CO2 + NADH | cytosol | 1.2.1, 1.2.1.18, 1.2.1.27 | Aeromonas_bestiarum_S11_bc11__testmultiplegenomes.RAST.CDS.2348 or Aeromonas_bestiarum_S11_bc11__testmultiplegenomes.RAST.CDS.2349 | -